Organism: Levilactobacillus suantsaii. Proteins placed by automatic annotation (unreviewed entries).

Sub-pathway: L-asparagine from L-aspartate (ammonia route)
Step 1 of 1: aspartate--ammonia ligase (EC 6.3.1.1). Genes: asnA (DXH47_05105, A0A4V1LFE5)
  L-aspartate + NH4(+) + ATP = L-asparagine + AMP + diphosphate + H(+) [RHEA:11372]

Pathway: L-asparagine biosynthesis (amino-acid biosynthesis) in Levilactobacillus suantsaii.
